Methylamine degradation in Parafilimonas terrae

Class: One-carbon metabolism. Proteins placed by automatic annotation (unreviewed entries).

Other members. Genes: SAMN05444277_1057 (A0A1I5VI87), SAMN05444277_108174 (A0A1I5XGJ4)
